A KEGG organism pathway
Organism: Tetragenococcus koreensis (Prokaryotes > Bacteria > Bacilli > Tetragenococcus)
The steps and any description are KEGG's general ones. This genome's genes are matched to them by orthology.

[Reaction sequence 1]
1) UDP => dUDP. dUDP + Thioredoxin disulfide + H2O <=> Thioredoxin + UDP (R02018, EC 1.17.4.1). Catalysed by ribonucleoside-diphosphate reductase alpha chain: C7K43_05830, C7K43_02465; ribonucleoside-diphosphate reductase beta chain: C7K43_05825.
2) dUDP <=> dUTP. ATP + dUDP <=> ADP + dUTP (R02331, EC 2.7.4.6). Catalysed by nucleoside-diphosphate kinase: C7K43_10285.
3) dUTP => dUMP. dUTP + H2O <=> dUMP + Diphosphate (R02100, EC 3.6.1.23). Catalysed by dUTP diphosphatase: C7K43_10415.
4) dUMP => dTMP. dUMP + 5,10-Methylenetetrahydrofolate <=> Dihydrofolate + dTMP (R02101, EC 2.1.1.45). Catalysed by thymidylate synthase: C7K43_04210.
5) dTMP => dTDP. ATP + dTMP <=> ADP + dTDP (R02094, EC 2.7.4.9). Catalysed by dTMP kinase: C7K43_00160.
6) dTDP <=> dTTP. ATP + dTDP <=> ADP + dTTP (R02093, EC 2.7.4.6). Catalysed by nucleoside-diphosphate kinase: C7K43_10285.

[Reaction sequence 2]
1) UMP <=> UDP. ATP + UMP <=> ADP + UDP (R00158, EC 2.7.4.22). Catalysed by uridylate kinase: C7K43_01325.
2) UDP <=> UTP. ATP + UDP <=> ADP + UTP (R00156, EC 2.7.4.6). Catalysed by nucleoside-diphosphate kinase: C7K43_10285.
3) UTP => CTP. ATP + UTP + Ammonia <=> ADP + Orthophosphate + CTP (R00571, EC 6.3.4.2). Catalysed by CTP synthase: C7K43_06275. Alternatively: ATP + UTP + L-Glutamine + H2O <=> ADP + Orthophosphate + CTP + L-Glutamate (R00573, EC 6.3.4.2). Catalysed by CTP synthase: C7K43_06275.
4) CTP <=> CDP. ATP + CDP <=> ADP + CTP (R00570, EC 2.7.4.6). Catalysed by nucleoside-diphosphate kinase: C7K43_10285.

[Reaction sequence 3]
1) ADP => dADP. dADP + Thioredoxin disulfide + H2O <=> Thioredoxin + ADP (R02017, EC 1.17.4.1). Catalysed by ribonucleoside-diphosphate reductase alpha chain: C7K43_05830, C7K43_02465; ribonucleoside-diphosphate reductase beta chain: C7K43_05825.
2) dADP => dATP. ATP + dADP <=> ADP + dATP (R01137, EC 2.7.4.6). Catalysed by nucleoside-diphosphate kinase: C7K43_10285.
3) New starting compound: GDP => dGDP. dGDP + Thioredoxin disulfide + H2O <=> GDP + Thioredoxin (R02019, EC 1.17.4.1). Catalysed by ribonucleoside-diphosphate reductase alpha chain: C7K43_05830, C7K43_02465; ribonucleoside-diphosphate reductase beta chain: C7K43_05825.
4) dGDP => dGTP. ATP + dGDP <=> ADP + dGTP (R01857, EC 2.7.4.6). Catalysed by nucleoside-diphosphate kinase: C7K43_10285.
5) New starting compound: CDP => dCDP. dCDP + Thioredoxin disulfide + H2O <=> Thioredoxin + CDP (R02024, EC 1.17.4.1). Catalysed by ribonucleoside-diphosphate reductase alpha chain: C7K43_05830, C7K43_02465; ribonucleoside-diphosphate reductase beta chain: C7K43_05825.
6) dCDP <=> dCTP. ATP + dCDP <=> ADP + dCTP (R02326, EC 2.7.4.6). Catalysed by nucleoside-diphosphate kinase: C7K43_10285.
7) New starting compound: UDP => dUDP. Reaction R02018 (C7K43_05830, C7K43_02465, C7K43_05825), as in step 1 of reaction sequence 1.
8) dUDP <=> dUTP. Reaction R02331 (C7K43_10285), as in step 2 of reaction sequence 1.

[Reaction sequence 4]
1) L-Glutamine => Carbamoyl phosphate. 2 ATP + L-Glutamine + HCO3- + H2O <=> 2 ADP + Orthophosphate + L-Glutamate + Carbamoyl phosphate (R00575, EC 6.3.5.5). Catalysed by carbamoyl-phosphate synthase large subunit: C7K43_03165; carbamoyl-phosphate synthase small subunit: C7K43_03160.
2) Carbamoyl phosphate => N-Carbamoyl-L-aspartate. Carbamoyl phosphate + L-Aspartate <=> Orthophosphate + N-Carbamoyl-L-aspartate (R01397, EC 2.1.3.2). Catalysed by aspartate carbamoyltransferase catalytic subunit: C7K43_03150.
3) N-Carbamoyl-L-aspartate <=> (S)-Dihydroorotate. (S)-Dihydroorotate + H2O <=> N-Carbamoyl-L-aspartate (R01993, EC 3.5.2.3). Catalysed by dihydroorotase: C7K43_03155, C7K43_12525.
4) (S)-Dihydroorotate <=> Orotate. (S)-Dihydroorotate + Fumarate <=> Orotate + Succinate (R01867, EC 1.3.98.1). Catalysed by dihydroorotate dehydrogenase (fumarate): C7K43_03450.
5) Orotate + 5-Phospho-alpha-D-ribose 1-diphosphate <=> Orotidine 5'-phosphate. Orotidine 5'-phosphate + Diphosphate <=> Orotate + 5-Phospho-alpha-D-ribose 1-diphosphate (R01870, EC 2.4.2.10). Catalysed by orotate phosphoribosyltransferase: C7K43_03175.
6) Orotidine 5'-phosphate => UMP. Orotidine 5'-phosphate <=> UMP + CO2 (R00965, EC 4.1.1.23). Catalysed by orotidine-5'-phosphate decarboxylase: C7K43_03170.

[Further reactions]
- Uracil => UMP. UMP + Diphosphate <=> Uracil + 5-Phospho-alpha-D-ribose 1-diphosphate (R00966, EC 2.4.2.9). Catalysed by uracil phosphoribosyltransferase: C7K43_09790; pyrimidine operon attenuation protein / uracil phosphoribosyltransferase: C7K43_03140.
- Uridine => UMP. ATP + Uridine <=> ADP + UMP (R00964, EC 2.7.1.48). Catalysed by uridine kinase: C7K43_09745.
- Uridine => UMP. UTP + Uridine <=> UDP + UMP (R00967). Catalysed by uridine kinase: C7K43_09745.
- Uridine => UMP. GTP + Uridine <=> GDP + UMP (R00968, EC 2.7.1.48). Catalysed by uridine kinase: C7K43_09745.
- Uridine => UMP. ITP + Uridine <=> IDP + UMP (R00970). Catalysed by uridine kinase: C7K43_09745.
- Uridine <=> Uracil. Uridine + Orthophosphate <=> Uracil + alpha-D-Ribose 1-phosphate (R01876, EC 2.4.2.2). Catalysed by pyrimidine-nucleoside phosphorylase: deoA (C7K43_08060).
- Uridine => UMP. dGTP + Uridine <=> dGDP + UMP (R01880). Catalysed by uridine kinase: C7K43_09745.
- Uridine => UMP. dTTP + Uridine <=> dTDP + UMP (R02097). Catalysed by uridine kinase: C7K43_09745.
- Uridine => UMP. dCTP + Uridine <=> dCDP + UMP (R02327). Catalysed by uridine kinase: C7K43_09745.
- Uridine => UMP. dUTP + Uridine <=> dUDP + UMP (R02332). Catalysed by uridine kinase: C7K43_09745.
- dUMP => dUDP. ATP + dUMP <=> ADP + dUDP (R02098, EC 2.7.4.9). Catalysed by dTMP kinase: C7K43_00160.
- Deoxyuridine => dUMP. ATP + Deoxyuridine <=> ADP + dUMP (R02099, EC 2.7.1.21). Catalysed by thymidine kinase: C7K43_09815.
- Deoxyuridine <=> Uracil. Deoxyuridine + Orthophosphate <=> Uracil + 2-Deoxy-D-ribose 1-phosphate (R02484, EC 2.4.2.2). Catalysed by pyrimidine-nucleoside phosphorylase: deoA.
- Thymidine => dTMP. ATP + Thymidine <=> ADP + dTMP (R01567, EC 2.7.1.21). Catalysed by thymidine kinase: C7K43_09815.
- Thymidine <=> Thymine + 2-Deoxy-D-ribose 1-phosphate. Thymidine + Orthophosphate <=> Thymine + 2-Deoxy-D-ribose 1-phosphate (R01570, EC 2.4.2.2). Catalysed by pyrimidine-nucleoside phosphorylase: deoA.
- UTP => dUTP. UTP + Formate <=> dUTP + CO2 + H2O (R11635, EC 1.1.98.6). Catalysed by ribonucleoside-triphosphate reductase (formate): C7K43_00245.
- Cytosine => Uracil. Cytosine + H2O <=> Uracil + Ammonia (R00974, EC 3.5.4.1). Catalysed by cytosine/creatinine deaminase: C7K43_12085.
- Cytosine <=> Cytidine. Cytidine + Orthophosphate <=> Cytosine + alpha-D-Ribose 1-phosphate (R02296, EC 2.4.2.2). Catalysed by pyrimidine-nucleoside phosphorylase: deoA.
- Cytidine => CMP. ATP + Cytidine <=> ADP + CMP (R00513, EC 2.7.1.48). Catalysed by uridine kinase: C7K43_09745.
- Cytidine => CMP. UTP + Cytidine <=> UDP + CMP (R00516). Catalysed by uridine kinase: C7K43_09745.
- CMP <=> CDP. ATP + CMP <=> ADP + CDP (R00512, EC 2.7.4.25). Catalysed by CMP/dCMP kinase: C7K43_01170.
- dCMP => dUMP. dCMP + H2O <=> dUMP + Ammonia (R01663, EC 3.5.4.12). Catalysed by dCMP deaminase: C7K43_03510.
- dCMP <=> dCDP. ATP + dCMP <=> ADP + dCDP (R01665, EC 2.7.4.25). Catalysed by CMP/dCMP kinase: C7K43_01170.
- 2'-Deoxy-5-hydroxymethylcytidine-5'-diphosphate => 2'-Deoxy-5-hydroxymethylcytidine-5'-triphosphate. 2'-Deoxy-5-hydroxymethylcytidine-5'-diphosphate + ATP <=> 2'-Deoxy-5-hydroxymethylcytidine-5'-triphosphate + ADP (R00139, EC 2.7.4.6). Catalysed by nucleoside-diphosphate kinase: C7K43_10285.
- Deoxycytidine => Deoxyuridine. Deoxycytidine + H2O <=> Deoxyuridine + Ammonia (R02485, EC 3.5.4.5). Catalysed by cytidine deaminase: cdd (C7K43_08050), C7K43_06010.
- Cytidine => CMP. GTP + Cytidine <=> GDP + CMP (R00517, EC 2.7.1.48). Catalysed by uridine kinase: C7K43_09745.
- Cytidine => CMP. dATP + Cytidine <=> dADP + CMP (R01548). Catalysed by uridine kinase: C7K43_09745.
- Cytidine => Uridine. Cytidine + H2O <=> Uridine + Ammonia (R01878, EC 3.5.4.5). Catalysed by cytidine deaminase: cdd, C7K43_06010.
- Cytidine => CMP. dGTP + Cytidine <=> dGDP + CMP (R02091). Catalysed by uridine kinase: C7K43_09745.
- Cytidine => CMP. dCTP + Cytidine <=> dCDP + CMP (R02371). Catalysed by uridine kinase: C7K43_09745.
- Cytidine => CMP. dUTP + Cytidine <=> dUDP + CMP (R02372). Catalysed by uridine kinase: C7K43_09745.
- CTP => dCTP. CTP + Formate <=> dCTP + CO2 + H2O (R11636, EC 1.1.98.6). Catalysed by ribonucleoside-triphosphate reductase (formate): C7K43_00245.
- 5-Methylcytosine => Thymine. 5-Methylcytosine + H2O <=> Thymine + Ammonia (R01411, EC 3.5.4.1). Catalysed by cytosine/creatinine deaminase: C7K43_12085.
- 2',3'-Cyclic UMP => 3'-UMP. 2',3'-Cyclic UMP + H2O <=> 3'-UMP (R03538, EC 3.1.4.16). Catalysed by 2',3'-cyclic-nucleotide 2'-phosphodiesterase: C7K43_07520.
- 2',3'-Cyclic CMP => 3'-CMP. 2',3'-Cyclic CMP + H2O <=> 3'-CMP (R03929, EC 3.1.4.16). Catalysed by 2',3'-cyclic-nucleotide 2'-phosphodiesterase: C7K43_07520.

The pathway described above: Pyrimidine metabolism - Tetragenococcus koreensis
KEGG pathway tkr00240
Class: Metabolism > Nucleotide metabolism

[Modules complete in this genome]
- Pyrimidine ribonucleotide biosynthesis, UMP => UDP/UTP,CDP/CTP (M00052)
- Deoxyribonucleotide biosynthesis, ADP/GDP/CDP/UDP => dATP/dGTP/dCTP/dUTP (M00053)
- Pyrimidine deoxyribonucleotide biosynthesis, UDP => dTTP (M00938)
